MapMan bin: Protein homeostasis > proteolysis > serine-type peptidase activities > S8-class protease (subtilisin) families > protease (SBT3)
Species: Ananas comosus
Database: MapMan bin assignment (PLAZA 5.0)
Identifier: 19.4.2.1.3
Parent bin: Protein homeostasis > proteolysis > serine-type peptidase activities > S8-class protease (subtilisin) families

Genes assigned to this bin (2):
- Aco004278
- Aco013131
